IMP biosynthesis via salvage pathway in Fusarium oligoseptatum

Class: Purine metabolism. Proteins placed by automatic annotation (unreviewed entries).

Other members. Genes: CEP52_003183 (A0A428UA92)
